Downstream signaling events of B Cell Receptor (BCR)

Organism: Mus musculus
Source: Reactome R-MMU-1168372

Inferred computationally, by protein orthology, from the curated human pathway; names of forms and residue numbers follow that pathway's proteins.

References, PMID: 17052215, 19909372

Parent pathway: B Cell Activation
Child pathways:
- Activation of NF-kappaB in B cells
- Calcineurin activates NFAT
- Activation of RAS in B cells

Participating genes (sub-pathways included) (64): Adrm1, Bcl10, Calm1, Card11, Chuk, Cul1, Fbxw11, Fkbp1a, Hras, Ikbkb, Ikbkg, Kras, Malt1, Nfatc1, Nfatc2, Nfatc3, Nfkb1, Nfkbia, Nfkbib, Nfkbie, Nras, Ppp3ca, Ppp3cb, Ppp3r1, Prkcb, Psma1, Psma2, Psma3, Psma4, Psma5, Psma6, Psma7, Psmb1, Psmb2, Psmb3, Psmb4, Psmb5, Psmb6, Psmb7, Psmc1, Psmc2, Psmc3, Psmc4, Psmc5, Psmc6, Psmd1, Psmd11, Psmd12, Psmd13, Psmd14, Psmd2, Psmd3, Psmd6, Psmd7, Psmd8, Rasgrp1, Rasgrp3, Rel, Rela, Rps27a, Skp1, Uba52, Ubb, Ubc